MapMan bin: Cellular respiration > oxidative phosphorylation > NADH dehydrogenase complex > non-core modules > alpha subcomplex > component NDUFA5
Species: Setaria italica
Database: MapMan bin assignment (PLAZA 5.0)
Identifier: 2.4.1.4.1.4
Parent bin: Cellular respiration > oxidative phosphorylation > NADH dehydrogenase complex > non-core modules > alpha subcomplex

Genes assigned to this bin (1):
- Seita.9G426500
